Organism: Taeniopygia guttata. Proteins placed by automatic annotation (unreviewed entries).

Sub-pathway: (R)-mevalonate from acetyl-CoA
Step 2 of 3: hydroxymethylglutaryl-CoA synthase (EC 2.3.3.10). Genes: HMGCS1 (H0YVN4), HMGCS2 (H1A3Q9)
  acetoacetyl-CoA + acetyl-CoA + H2O = (3S)-3-hydroxy-3-methylglutaryl-CoA + CoA + H(+) [RHEA:10188]
Step 3 of 3: hydroxymethylglutaryl-CoA reductase (NADPH) (EC 1.1.1.34). Genes: HMGCR (H0Z6U2)
  (R)-mevalonate + 2 NADP(+) + CoA = (3S)-3-hydroxy-3-methylglutaryl-CoA + 2 NADPH + 2 H(+) [RHEA:15989]

Pathway: (R)-mevalonate biosynthesis (metabolic intermediate biosynthesis) in Taeniopygia guttata.
